N-acetylneuraminate metabolism in Melopsittacus undulatus

Class: Amino-sugar metabolism. Proteins placed by automatic annotation (unreviewed entries).

Member: N-acylneuraminate cytidylyltransferase (EC 2.7.7.43). Genes: LOC101873124 (A0A8C6N9C8)
  an N-acylneuraminate + CTP = a CMP-N-acyl-beta-neuraminate + diphosphate [RHEA:11344]
